Organism: Triticum turgidum
Source: MapMan bin assignment (PLAZA 5.0)

Component POLD1 (2):
TRITD4Bv1G036180, TRITD4Av1G164450

Component POLD2 (2):
TRITD4Bv1G183170, TRITD5Av1G236950

Component POLD3 (2):
TRITD3Av1G051610 TRITD3Bv1G057210

Component POLD4 (5):
TRITD5Bv1G166440, TRITD5Av1G177230, TRITD1Av1G198300, TRITD2Av1G264550, TRITD1Bv1G187950

MapMan bin: Cell cycle organisation > DNA replication > elongation > DNA polymerase delta complex
Identifier: 13.2.3.2
Parent bin: Cell cycle organisation > DNA replication > elongation
Child terms with annotated genes: Cell cycle organisation > DNA replication > elongation > DNA polymerase delta complex > component POLD1 (2); Cell cycle organisation > DNA replication > elongation > DNA polymerase delta complex > component POLD2 (2); Cell cycle organisation > DNA replication > elongation > DNA polymerase delta complex > component POLD3 (2); Cell cycle organisation > DNA replication > elongation > DNA polymerase delta complex > component POLD4 (5)
